Alternate Carbon Metabolism in Actinokineospora spheciospongiae EG49
Subsystem of EMBL GEMs Actinokineospora spheciospongiae EG49, a genome-scale metabolic model of Actinokineospora spheciospongiae EG49. It holds 99 reactions and 99 genes.
The model file names no subsystems; reactions are grouped by the subsystem or pathway that their identifiers have in BiGG, VMH, KEGG or MetaCyc, so a group may be only a fragment of its pathway.

1. S-Propane-1,2-diol facilitated transport
   (S)-Propane-1,2-diol [extracellular space] ⇌ (S)-Propane-1,2-diol [cytosol]

2. 2hh24dd hydratase
   H2O + 2-Hydroxyhepta-2-4-dienedioate → 2,4-Dihydroxyhept-2-enedioate  (cytosol)
   Genes: WP_052022057.1

3. 2,4-dihydroxyhept-2-ene-1,7-dioic acid aldolase, EC 4.1.2.52
   2,4-Dihydroxyhept-2-enedioate → Pyruvate + Succinic semialdehyde  (cytosol)

4. Methylisocitrate lyase, EC 4.1.3.30
   Methylisocitrate ⇌ Pyruvate + Succinate  (cytosol)
   Genes: WP_035279129.1

5. 3-hydroxycinnamate hydroxylase, EC 1.14.13.127
   3-hydroxycinnamic acid + H+ + Nicotinamide adenine dinucleotide - reduced + O2 → 2,3-dihydroxicinnamic acid + H2O + Nicotinamide adenine dinucleotide  (cytosol)
   Genes: WP_084176211.1

6. 2,3-dihydroxycinnamate 1,2-dioxygenase, EC 1.13.11.16
   2,3-dihydroxicinnamic acid + O2 → H+ + 2-hydroxy-6-ketononatrienedioate  (cytosol)

7. 2-hydroxy-6-ketononotrienedioate hydrolase, EC 3.7.1.14
   H2O + 2-hydroxy-6-ketononatrienedioate → Fumarate + H+ + 2-Oxopent-4-enoate  (cytosol)
   Genes: WP_035279279.1

8. 3-(3-hydroxy-phenyl)propionate hydroxylase, EC 1.14.13.127
   3-(3-hydroxy-phenyl)propionate + H+ + Nicotinamide adenine dinucleotide - reduced + O2 → 3-(2,3-Dihydroxyphenyl)propanoate + H2O + Nicotinamide adenine dinucleotide  (cytosol)
   Genes: WP_084176211.1

9. 2,3-dihydroxypheylpropionate 1,2-dioxygenase, EC 1.13.11.16
   3-(2,3-Dihydroxyphenyl)propanoate + O2 → H+ + 2-Hydroxy-6-oxonona-2,4-diene-1,9-dioate  (cytosol)

10. 2-hydroxy-6-ketonona-2,4-dienedioic acid hydrolase, EC 3.7.1.14
   H2O + 2-Hydroxy-6-oxonona-2,4-diene-1,9-dioate → H+ + 2-Oxopent-4-enoate + Succinate  (cytosol)
   Genes: WP_035279279.1

11. 5-dehydro-D-gluconate reductase, EC 1.1.1.69
   5-Dehydro-D-gluconate + H+ + Nicotinamide adenine dinucleotide phosphate - reduced ⇌ D-Gluconate + Nicotinamide adenine dinucleotide phosphate  (cytosol)
   Genes: WP_035283129.1

12. Gluconokinase, EC 2.7.1.12
   ATP + D-Gluconate → 6-Phospho-D-gluconate + ADP + H+  (cytosol)
   Genes: WP_084176383.1

13. N-acetylmuramate 6-phosphate hydrolase, EC 4.2.1.126
   N-acetylmuramate 6-phosphate + H2O → N-Acetyl-D-glucosamine 6-phosphate + D-Lactate  (cytosol)
   Genes: WP_035287249.1

14. N-acetylglucosamine-6-phosphate deacetylase, EC 3.5.1.25
   N-Acetyl-D-glucosamine 6-phosphate + H2O → Acetate + D-Glucosamine 6-phosphate  (cytosol)
   Genes: WP_035288480.1

15. Glucosamine-6-phosphate deaminase, EC 3.5.99.6
   D-Glucosamine 6-phosphate + H2O → D-Fructose 6-phosphate + Ammonium  (cytosol)
   Genes: WP_035279223.1

16. Mannose-6-phosphate isomerase, EC 5.3.1.8
   D-Mannose 6-phosphate ⇌ D-Fructose 6-phosphate  (cytosol)
   Genes: WP_035277568.1 or WP_052021020.1

17. Adenosine hydrolase, EC 3.2.2.8
   Adenosine + H2O → Adenine + D-Ribose  (cytosol)
   Genes: WP_035282547.1

18. Ribokinase, EC 2.7.1.15
   ATP + D-Ribose → ADP + H+ + Alpha-D-Ribose 5-phosphate  (cytosol)
   Genes: WP_035280053.1 or WP_035289887.1 or WP_084175326.1

19. Alcohol dehydrogenase (methanol), EC 1.1.1.244
   Methanol + Nicotinamide adenine dinucleotide ⇌ Formaldehyde + H+ + Nicotinamide adenine dinucleotide - reduced  (cytosol)

20. Alcohol dehydrogenase (glycerol), EC 1.1.1.72
   D-Glyceraldehyde + H+ + Nicotinamide adenine dinucleotide - reduced ⇌ Glycerol + Nicotinamide adenine dinucleotide  (cytosol)
   Genes: WP_035288596.1

21. Glycerol kinase, EC 2.7.1.30
   ATP + Glycerol → ADP + Glycerol 3-phosphate + H+  (cytosol)
   Genes: WP_035284750.1 or WP_084175370.1

22. Glycerol-3-phosphatase, EC 3.1.3.21
   Glycerol 3-phosphate + H2O → Glycerol + Phosphate  (cytosol)
   Genes: WP_052021032.1

23. Aldehyde dehydrogenase (phenylacetaldehyde, NAD), EC 1.2.1.5
   H2O + Nicotinamide adenine dinucleotide + Phenylacetaldehyde ⇌ 2 H+ + Nicotinamide adenine dinucleotide - reduced + Phenylacetic acid  (cytosol)
   Genes: WP_035290713.1

24. Phenylacetate-CoA ligase, EC 6.2.1.30
   ATP + Coenzyme A + Phenylacetic acid → AMP + Phenylacetyl-CoA + Diphosphate  (cytosol)
   Genes: WP_035283850.1 or WP_035285222.1

25. Ring 1,2-phenylacetyl-CoA epoxidase (NADPH)
   H+ + Nicotinamide adenine dinucleotide phosphate - reduced + O2 + Phenylacetyl-CoA → H2O + Nicotinamide adenine dinucleotide phosphate + Ring 1,2-epoxyphenylacetyl-CoA  (cytosol)

26. Ring 1,2-epoxyphenylacetyl-CoA isomerase (oxepin-CoA forming)
   Ring 1,2-epoxyphenylacetyl-CoA ⇌ 2-oxepin-2(3H)-ylideneacetyl-CoA  (cytosol)
   Genes: WP_035283686.1

27. Oxepin-CoA hydrolase/ 3-oxo-5,6-dehydrosuberyl-CoA semialdehyde dehydrogenase (NADP+)
   2-oxepin-2(3H)-ylideneacetyl-CoA + 2 H2O + Nicotinamide adenine dinucleotide phosphate → 3-oxo-5,6-dehydrosuberyl-CoA + 2 H+ + Nicotinamide adenine dinucleotide phosphate - reduced  (cytosol)
   Genes: WP_035286457.1

28. 3-oxo-5,6-dehydrosuberyl-CoA thiolase, EC 2.3.1.223
   3-oxo-5,6-dehydrosuberyl-CoA + Coenzyme A → 2,3-dehydroadipyl-CoA + Acetyl-CoA  (cytosol)
   Genes: WP_035283686.1 and WP_035288912.1

29. 2,3-dehydroadipyl-CoA hydratase, EC 4.2.1.17
   2,3-dehydroadipyl-CoA + H2O ⇌ (3S)-3-Hydroxyadipyl-CoA  (cytosol)
   Genes: WP_035280785.1 or WP_035282993.1

30. 3-hydroxyadipyl-CoA dehydrogenase (NAD+), EC 1.1.1.35
   (3S)-3-Hydroxyadipyl-CoA + Nicotinamide adenine dinucleotide ⇌ H+ + Nicotinamide adenine dinucleotide - reduced + 3-Oxoadipyl-CoA  (cytosol)
   Genes: WP_035284831.1

31. Aldehyde dehydrogenase (propanal, NADP)
   H2O + Nicotinamide adenine dinucleotide phosphate + Propanal → 2 H+ + Nicotinamide adenine dinucleotide phosphate - reduced + Propionate (n-C3:0)  (cytosol)
   Genes: WP_035286751.1

32. Acetate-CoA ligase (ADP-forming), EC 6.2.1.13
   ATP + Coenzyme A + Propionate (n-C3:0) → ADP + Phosphate + Propanoyl-CoA  (cytosol)
   Genes: WP_084176334.1

33. 2-methylcitrate synthase, EC 2.3.3.5
   H2O + Oxaloacetate + Propanoyl-CoA → 2-Methylcitrate + Coenzyme A + H+  (cytosol)

34. Phosphate acetyltransferase, EC 2.3.1.8
   Phosphate + Propanoyl-CoA → Coenzyme A + Propanoyl phosphate  (cytosol)

35. Propionate kinase, EC 2.7.2.15
   ADP + Propanoyl phosphate ⇌ ATP + Propionate (n-C3:0)  (cytosol)
   Genes: WP_035281907.1 or WP_052020847.1

36. Aldehyde dehydrogenase (butanal, NAD)
   Butanal + H2O + Nicotinamide adenine dinucleotide → Butyrate (n-C4:0) + 2 H+ + Nicotinamide adenine dinucleotide - reduced  (cytosol)
   Genes: WP_035284704.1

37. Allantoate amidohydrolase, EC 3.5.3.9
   Allantoate + 2 H+ + 2 H2O → CO2 + 2 Ammonium + (-)-Ureidoglycolate  (cytosol)
   Genes: WP_035283196.1

38. L-fucose isomerase, EC 5.3.1.3
   D Arabinose ⇌ D-Ribulose  (cytosol)
   Genes: WP_052021680.1

39. L-arabinose isomerase, EC 5.3.1.4
   L-Arabinose ⇌ L-Ribulose  (cytosol)

40. L-ribulokinase (L-ribulose), EC 2.7.1.16
   ATP + L-Ribulose → ADP + H+ + L-Ribulose 5-phosphate  (cytosol)

41. L-ribulose-phosphate 4-epimerase, EC 5.1.3.4
   L-Ribulose 5-phosphate ⇌ D-Xylulose 5-phosphate  (cytosol)
   Genes: WP_052021717.1

42. Arginine deiminase, EC 3.5.3.6
   L-Arginine + H2O → L-Citrulline + Ammonium  (cytosol)
   Genes: WP_035280517.1 or WP_084175341.1

43. 6-phospho-beta-glucosidase
   H2O + 6pgg c → D-Glucose 6-phosphate + D-Glucose  (cytosol)
   Genes: WP_035280473.1

44. Alpha,alpha-trehalose-phosphate synthase (UDP-forming), EC 2.4.1.15
   D-Glucose 6-phosphate + UDPglucose → H+ + Alpha,alpha'-Trehalose 6-phosphate + UDP  (cytosol)
   Genes: WP_035281909.1 or WP_052020745.1

45. Trehalose-6-phosphate hydrolase, EC 3.2.1.93
   H2O + Alpha,alpha'-Trehalose 6-phosphate → D-Glucose 6-phosphate + D-Glucose  (cytosol)
   Genes: WP_035282525.1 or WP_035288941.1

46. Xylose isomerase, EC 5.3.1.5
   D-Glucose ⇌ D-Fructose  (cytosol)
   Genes: WP_035283377.1

47. Hexokinase (D-fructose:ATP), EC 2.7.1.4
   ATP + D-Fructose → ADP + D-Fructose 6-phosphate + H+  (cytosol)
   Genes: WP_035283053.1 or WP_084175663.1

48. Trehalose-phosphatase, EC 3.1.3.12
   H2O + Alpha,alpha'-Trehalose 6-phosphate → Phosphate + Trehalose  (cytosol)
   Genes: WP_035281907.1 or WP_052020745.1

49. Maltose trehalose isomerase, EC 5.4.99.16
   Trehalose ⇌ Maltose  (cytosol)
   Genes: WP_035282522.1 or WP_035283879.1

50. Amylomaltase (maltotriose), EC 2.4.1.25
   Maltose + Maltotriose → D-Glucose + Maltotetraose  (cytosol)
   Genes: WP_035278707.1

51. Amylomaltase (maltotetraose), EC 2.4.1.25
   Maltose + Maltotetraose → D-Glucose + Maltopentaose  (cytosol)
   Genes: WP_035278707.1

52. Amylomaltase (maltopentaose), EC 2.4.1.25
   Maltose + Maltopentaose → D-Glucose + Maltohexaose  (cytosol)
   Genes: WP_035278707.1

53. Amylomaltase (maltohexaose), EC 2.4.1.25
   Maltose + Maltohexaose → D-Glucose + Maltoheptaose  (cytosol)
   Genes: WP_035278707.1

54. Maltodextrin glucosidase (maltoheptaose), EC 3.2.1.20
   H2O + Maltoheptaose → D-Glucose + Maltohexaose  (cytosol)
   Genes: WP_035288941.1

55. Maltodextrin glucosidase (maltohexaose), EC 3.2.1.20
   H2O + Maltohexaose → D-Glucose + Maltopentaose  (cytosol)
   Genes: WP_035288941.1

56. Maltodextrin glucosidase (maltopentaose), EC 3.2.1.74
   H2O + Maltopentaose → D-Glucose + Maltotetraose  (cytosol)
   Genes: WP_035288941.1

57. Maltodextrin glucosidase (maltotetraose)
   H2O + Maltotetraose → D-Glucose + Maltotriose  (cytosol)
   Genes: WP_035288941.1 or WP_063935885.1

58. Maltodextrin glucosidase (maltotriose), EC 3.2.1.20
   H2O + Maltotriose → D-Glucose + Maltose  (cytosol)
   Genes: WP_035288941.1 or WP_063935885.1

59. 3,5-cyclic-nucleotide phosphodiesterase
   H2O + Cyclic diguanosine monophosphate → H+ + 5-Phosphoguanylyl(3->5)guanosine  (cytosol)
   Genes: WP_035279462.1 or WP_035284826.1 or WP_052021387.1 or WP_084175226.1 or WP_084175532.1 or WP_084175948.1

60. Cytidine hydrolase, EC 3.2.2.8
   Cytidine + H2O → Cytosine + D-Ribose  (cytosol)
   Genes: WP_035282547.1

61. Deoxyribokinase, EC 2.7.1.15
   ATP + Deoxyribose → 2-Deoxy-D-ribose 5-phosphate + ADP + H+  (cytosol)
   Genes: WP_035289887.1

62. Deoxyribose-phosphate aldolase, EC 4.1.2.4
   2-Deoxy-D-ribose 5-phosphate → Acetaldehyde + Glyceraldehyde 3-phosphate  (cytosol)
   Genes: WP_035284706.1

63. Aldehyde dehydrogenase (acetaldehyde, NAD), EC 1.2.1.5
   Acetaldehyde + H2O + Nicotinamide adenine dinucleotide → Acetate + 2 H+ + Nicotinamide adenine dinucleotide - reduced  (cytosol)
   Genes: WP_035277999.1 or WP_035284704.1 or WP_035286751.1 or (WP_035282467.1 and WP_035287560.1)

64. Aldehyde dehydrogenase (acetaldehyde, NADP), EC 1.2.1.5
   Acetaldehyde + H2O + Nicotinamide adenine dinucleotide phosphate → Acetate + 2 H+ + Nicotinamide adenine dinucleotide phosphate - reduced  (cytosol)
   Genes: WP_035286751.1

65. Tagatose-bisphosphate aldolase, EC 4.1.2.40
   D-Tagatose 1,6-biphosphate ⇌ Dihydroxyacetone phosphate + Glyceraldehyde 3-phosphate  (cytosol)

66. Rhamnulose-1-phosphate aldolase, EC 4.1.2.19
   L-Rhamnulose 1-phosphate ⇌ Dihydroxyacetone phosphate + L-Lactaldehyde  (cytosol)

67. Lactaldehyde dehydrogenase, EC 1.2.1.22
   H2O + L-Lactaldehyde + Nicotinamide adenine dinucleotide → 2 H+ + L-Lactate + Nicotinamide adenine dinucleotide - reduced  (cytosol)
   Genes: WP_035284704.1 or WP_035285015.1 or WP_035286751.1 or WP_035288596.1 or WP_084175360.1

68. Phosphopentomutase 2 (deoxyribose), EC 5.4.2.7
   2-Deoxy-D-ribose 1-phosphate ⇌ 2-Deoxy-D-ribose 5-phosphate  (cytosol)

69. D(-)-tartrate dehydratase, EC 4.2.1.81
   D-tartrate → H2O + Oxaloacetate  (cytosol)
   Genes: WP_035283780.1 or WP_084175382.1

70. Fructose-1-phosphate kinase, EC 2.7.1.56
   ATP + D-Fructose 1-phosphate → ADP + D-Fructose 1,6-bisphosphate + H+  (cytosol)
   Genes: WP_035279231.1 or WP_084176323.1

71. Galactarate dehydratase, EC 4.2.1.42
   D-Galactarate → 5-Dehydro-4-deoxy-D-glucarate + H2O  (cytosol)

72. 5-dehydro-4-deoxyglucarate aldolase, EC 4.1.2.20
   5-Dehydro-4-deoxy-D-glucarate → 2-Hydroxy-3-oxopropanoate + Pyruvate  (cytosol)
   Genes: WP_084175474.1

73. Tartronate semialdehyde reductase, EC 1.1.1.60
   2-Hydroxy-3-oxopropanoate + H+ + Nicotinamide adenine dinucleotide - reduced ⇌ (R)-Glycerate + Nicotinamide adenine dinucleotide  (cytosol)
   Genes: WP_035279779.1

74. Galactokinase, EC 2.7.1.6
   ATP + D-Galactose ⇌ ADP + Alpha-D-Galactose 1-phosphate + H+  (cytosol)
   Genes: WP_035280069.1

75. Galactitol-1-phosphate dehydrogenase, EC 1.1.1.251, 1.1.1.
   Galactitol 1-phosphate + Nicotinamide adenine dinucleotide ⇌ H+ + Nicotinamide adenine dinucleotide - reduced + D-Tagatose 6-phosphate  (cytosol)
   Genes: WP_035286821.1

76. Phosphofructokinase, EC 2.7.1.56
   ATP + D-Tagatose 6-phosphate → ADP + H+ + D-Tagatose 1,6-biphosphate  (cytosol)
   Genes: WP_035279231.1

77. 4-hydroxy-2-oxopentanoate aldolase, EC 4.1.3.39
   4-Hydroxy-2-oxopentanoate → Acetaldehyde + Pyruvate  (cytosol)
   Genes: WP_035282498.1

78. Ketoinositol reductase
   Myo-Inositol + Nicotinamide adenine dinucleotide phosphate ⇌ H+ + Nicotinamide adenine dinucleotide phosphate - reduced + 2-Inosose  (cytosol)
   Genes: WP_035278570.1 or WP_052021944.1

79. B-galactosidase, EC 3.2.1.23
   H2O + Lactose → D-Galactose + D-Glucose  (periplasm)
   Genes: WP_035289383.1

80. Methylmalonyl-CoA mutase
   Succinyl-CoA → (S)-Methylmalonyl-CoA  (cytosol)
   Genes: WP_084176002.1

81. Methylmalonyl-CoA epimerase, EC 5.1.99.1
   (R)-Methylmalonyl-CoA ⇌ (S)-Methylmalonyl-CoA  (cytosol)
   Genes: WP_035285465.1 or WP_052021901.1

82. Methylmalonyl-CoA mutase, EC 5.4.99.2
   Succinyl-CoA → (R)-Methylmalonyl-CoA  (cytosol)
   Genes: WP_084176002.1 or (WP_035284725.1 and WP_035284726.1) or (WP_052021051.1 and WP_084176002.1)

83. Phosphoglycolate phosphatase, EC 3.1.3.18
   2-Phosphoglycolate + H2O → Glycolate + Phosphate  (cytosol)
   Genes: WP_035281354.1 or WP_035289556.1 or WP_052021961.1

84. Glycolate oxidase
   Glycolate + Ubiquinone-8 → Glyoxylate + Ubiquinol-8  (cytosol)
   Genes: WP_035283179.1

85. Glycolate oxidase
   Glycolate + Menaquinone 8 → Glyoxylate + Menaquinol 8  (cytosol)
   Genes: WP_035283179.1

86. Glycolate oxidase
   2-Demethylmenaquinone 8 + Glycolate → 2-Demethylmenaquinol 8 + Glyoxylate  (cytosol)
   Genes: WP_035283179.1

87. Phosphomannomutase, EC 5.4.2.8
   D-Mannose 1-phosphate ⇌ D-Mannose 6-phosphate  (cytosol)
   Genes: WP_035277563.1 or WP_035284722.1 or WP_035290614.1

88. Mannose 6-phosphate phosphatase
   H2O + D-Mannose 6-phosphate → D-Mannose + Phosphate  (cytosol)
   Genes: WP_035287611.1

89. Hexokinase (D-mannose:ATP), EC 2.7.1.7
   ATP + D-Mannose → ADP + H+ + D-Mannose 6-phosphate  (cytosol)
   Genes: WP_084175663.1

90. L-rhamnose isomerase, EC 5.3.1.14
   L-Rhamnose ⇌ L-Rhamnulose  (cytosol)
   Genes: WP_035290365.1

91. Rhamnulokinase, EC 2.7.1.5
   ATP + L-Rhamnulose → ADP + H+ + L-Rhamnulose 1-phosphate  (cytosol)
   Genes: WP_035290386.1

92. Sucrose hydrolyzing enzyme, EC 3.2.1.48
   H2O + Sucrose → D-Fructose + D-Glucose  (cytosol)
   Genes: WP_035288941.1

93. UDPglucose 4-epimerase, EC 5.1.3.2
   UDPglucose ⇌ UDPgalactose  (cytosol)
   Genes: WP_035279335.1 or WP_035280071.1 or WP_035284539.1 or WP_035285747.1 or WP_035286725.1 or WP_052021865.1

94. Uridine hydrolase, EC 3.2.2.3
   H2O + Uridine → D-Ribose + Uracil  (cytosol)
   Genes: WP_035282547.1

95. 3-methyl-2-oxopentanoate dehydrogenase (ferredoxin)
   (S)-3-Methyl-2-oxopentanoate + Coenzyme A + Ferredoxin (oxidized form 4:2) ⇌ CO2 + H+ + 2-Methylbutanoyl-CoA + Ferredoxin (reduced form 4:2)  (cytosol)

96. Xylose isomerase, EC 5.3.1.5
   D-Xylose ⇌ D-Xylulose  (cytosol)
   Genes: WP_035283377.1

97. Xylulokinase, EC 2.7.1.17
   ATP + D-Xylulose → ADP + H+ + D-Xylulose 5-phosphate  (cytosol)
   Genes: WP_035283376.1

98. Formyl-CoA Transferase, EC 2.8.3.16
   Formyl-CoA + Oxalate ⇌ Formate + Oxalyl-CoA  (cytosol)
   Genes: WP_035282426.1 or WP_035284830.1

99. Oxalyl-CoA decarboxylase, EC 4.1.1.8
   H+ + Oxalyl-CoA → CO2 + Formyl-CoA  (cytosol)